Aromatic amino acid biosynthesis in Candidatus Caldarchaeum subterraneum

Genome GCA_000270325.1 (Nitrososphaerota); 13 of 23 orthologous groups present.

- AroD, 3-dehydroquinate dehydratase (COG0710; EC 4.2.1.10): CSUB_C0897 (BAJ50754.1, 230 aa)
  3-dehydroquinate = 3-dehydroshikimate + H2O
- AroE, Shikimate 5-dehydrogenase (COG0169; EC 1.1.1.25): CSUB_C0898 (BAJ50755.1, 260 aa)
  shikimate + NADP(+) = 3-dehydroshikimate + NADPH + H(+)
- AroK2, Archaeal shikimate kinase (COG1685; EC 2.7.1.71): CSUB_C0899 (BAJ50756.1, 287 aa)
  shikimate + ATP = 3-phosphoshikimate + ADP + H(+)
- AroA, 5-enolpyruvylshikimate-3-phosphate synthase (COG0128; EC 2.5.1.19): CSUB_C0900 (BAJ50757.1, 429 aa)
  3-phosphoshikimate + phosphoenolpyruvate = 5-O-(1-carboxyvinyl)-3-phosphoshikimate + phosphate
- AroC, Chorismate synthase (COG0082; EC 4.2.3.5): CSUB_C1416 (BAJ51267.1, 360 aa)
  5-O-(1-carboxyvinyl)-3-phosphoshikimate = chorismate + phosphate
- PheA, Chorismate mutase (COG1605; EC 5.4.99.5): CSUB_C0393 (BAJ50254.1, 464 aa)
  chorismate = prephenate
- PheA2, Prephenate dehydratase (COG0077; EC 4.2.1.51): CSUB_C0131 (BAJ49994.1, 276 aa)
  prephenate + H(+) = 3-phenylpyruvate + CO2 + H2O
- TyrA, Prephenate dehydrogenase (COG0287; EC 1.3.1.12): CSUB_C0394 (BAJ50255.1, 277 aa)
  prephenate + NAD(+) = 3-(4-hydroxyphenyl)pyruvate + CO2 + NADH
- TrpD, Anthranilate phosphoribosyltransferase glycosyltransferase domain (COG0547; EC 2.4.2.18): CSUB_C0925 (BAJ50780.1, 358 aa)
  N-(5-phospho-beta-D-ribosyl)anthranilate + diphosphate = 5-phospho-alpha-D-ribose 1-diphosphate + anthranilate
- TrpF, Phosphoribosylanthranilate isomerase (COG0135; EC 5.3.1.24): CSUB_C0927 (BAJ50782.1, 207 aa)
  N-(5-phospho-beta-D-ribosyl)anthranilate = 1-(2-carboxyphenylamino)-1-deoxy-D-ribulose 5-phosphate
- TrpC, Indole-3-glycerol phosphate synthase (COG0134; EC 4.1.1.48): CSUB_C0926 (BAJ50781.1, 232 aa)
  1-(2-carboxyphenylamino)-1-deoxy-D-ribulose 5-phosphate + H(+) = (1S,2R)-1-C-(indol-3-yl)glycerol 3-phosphate + CO2 + H2O
- TrpA, Tryptophan synthase alpha chain (COG0159; EC 4.2.1.20): CSUB_C0929 (BAJ50784.1, 254 aa)
  (1S,2R)-1-C-(indol-3-yl)glycerol 3-phosphate + L-serine = D-glyceraldehyde 3-phosphate + L-tryptophan + H2O
- TrpB2, Predicted alternative tryptophan synthase beta-subunit (paralog of TrpB) (COG1350; EC 4.2.1.20): CSUB_C0928 (BAJ50783.1, 425 aa), CSUB_C1338 (BAJ51189.1, 466 aa)
  (1S,2R)-1-C-(indol-3-yl)glycerol 3-phosphate + L-serine = D-glyceraldehyde 3-phosphate + L-tryptophan + H2O
Not found in this genome: AroGA (COG2876), AroG1 (COG0722), AroG2 (COG3200), AroB (COG0337), AroQ (COG0757), AroK (COG0703), AroH (COG4401), TrpE (COG0147), PabA (COG0512), TrpB (COG0133)
